# Lysine degradation - Kaistella jeonii
KEGG pathway cjg00310
Organism: Kaistella jeonii (Prokaryotes > Bacteria > Bacteroidota > Kaistella)
The steps and any description are KEGG's general ones. This genome's genes are matched to them by orthology.
Class: Metabolism > Amino acid metabolism

Reactions
* 5-Oxopentanoate <=> Glutarate. 5-Oxopentanoate + NAD+ + H2O <=> Glutarate + NADH + H+ (R02401, EC 1.2.1.20). Catalysed by succinate-semialdehyde dehydrogenase / glutarate-semialdehyde dehydrogenase: gabD1 (NCTC13459_01350).
* Glutaryl-CoA => Crotonoyl-CoA. Glutaryl-CoA + Electron-transferring flavoprotein <=> Crotonoyl-CoA + Reduced electron-transferring flavoprotein + CO2 (R02488, EC 1.3.8.6). Catalysed by glutaryl-CoA dehydrogenase: NCTC13459_00641.
* (S)-3-Hydroxybutanoyl-CoA <=> Acetoacetyl-CoA. (S)-3-Hydroxybutanoyl-CoA + NAD+ <=> Acetoacetyl-CoA + NADH + H+ (R01975, EC 1.1.1.35). Catalysed by 3-hydroxyacyl-CoA dehydrogenase: fadB2 (NCTC13459_00990).
* Acetoacetyl-CoA => Acetyl-CoA. 2 Acetyl-CoA <=> CoA + Acetoacetyl-CoA (R00238, EC 2.3.1.9). Catalysed by acetyl-CoA C-acetyltransferase: thlA_2 (NCTC13459_00378).
* L-2-Aminoadipate 6-semialdehyde <=> L-2-Aminoadipate (R13037). Catalysed by L-aminoadipate-semialdehyde dehydrogenase: gabD (NCTC13459_00449).
* [Dihydrolipoyllysine-residue succinyltransferase] S-glutaryldihydrolipoyllysine => Glutaryl-CoA. Glutaryl-CoA + Enzyme N6-(dihydrolipoyl)lysine <=> CoA + [Dihydrolipoyllysine-residue succinyltransferase] S-glutaryldihydrolipoyllysine (R02571, EC 2.3.1.61). Catalysed by 2-oxoglutarate dehydrogenase E2 component (dihydrolipoamide succinyltransferase): sucB (NCTC13459_00153), pdhC_2 (NCTC13459_00846).
* Enzyme N6-(dihydrolipoyl)lysine => Enzyme N6-(lipoyl)lysine. Enzyme N6-(dihydrolipoyl)lysine + NAD+ <=> Enzyme N6-(lipoyl)lysine + NADH + H+ (R07618, EC 1.8.1.4). Catalysed by dihydrolipoyl dehydrogenase: lpd (NCTC13459_00459), NCTC13459_00971.
* 4-Trimethylammoniobutanal => 4-Trimethylammoniobutanoate. 4-Trimethylammoniobutanal + NAD+ + H2O <=> 4-Trimethylammoniobutanoate + NADH + H+ (R03283, EC 1.2.1.3). Catalysed by aldehyde dehydrogenase (NAD+): calB (NCTC13459_00161), aldA (NCTC13459_02815).
